One subsystem of EMBL GEMs Marinilactibacillus piezotolerans Marseille P2378, a genome-scale metabolic model of Marinilactibacillus piezotolerans Marseille P2378: 67 reactions and 62 genes.
The model file names no subsystems; reactions are grouped by the subsystem or pathway that their identifiers have in BiGG, VMH, KEGG or MetaCyc, so a group may be only a fragment of its pathway.

reaction | equation | compartment | EC | gene rule | PMID
5-dehydro-D-gluconate reductase | 5-Dehydro-D-gluconate + H+ + NADPH <=> D-Gluconate + NADP+ | cytosol | 1.1.1.69 | WP_080146460.1 | -
Gluconokinase | ATP + D-Gluconate => 6-Phospho-D-gluconate + ADP + H+ | cytosol | 2.7.1.12 | WP_080145814.1 | -
Arbutin 6-phosphate glucohydrolase | Arbutin 6-phosphate + H2O => D-Glucose 6-phosphate + Hydroquinone | cytosol | 3.2.1.86 | WP_080145622.1 or WP_080145901.1 or WP_080146664.1 or WP_080147417.1 | -
Phosphoglucomutase | D-Glucose 1-phosphate <=> D-Glucose 6-phosphate | cytosol | 5.4.2.5 | WP_080145681.1 or WP_080146201.1 | -
Alpha,alpha-trehalose-phosphate synthase (UDP-forming) | D-Glucose 6-phosphate + UDPglucose => H+ + Alpha,alpha'-Trehalose 6-phosphate + UDP | cytosol | 2.4.1.15 | - | -
Trehalose-6-phosphate hydrolase | H2O + Alpha,alpha'-Trehalose 6-phosphate => D-Glucose 6-phosphate + D-Glucose | cytosol | 3.2.1.93 | WP_080145942.1 or WP_080146410.1 | -
Xylose isomerase | D-Glucose <=> D-Fructose | cytosol | 5.3.1.5 | WP_080146633.1 | -
Hexokinase (D-fructose:ATP) | ATP + D-Fructose => ADP + D-Fructose 6-phosphate + H+ | cytosol | 2.7.1.4 | WP_080145363.1 | -
D-fructose 6-phosphate phosphatase | D-Fructose 6-phosphate + H2O => D-Fructose + Phosphate | cytosol | - | WP_080147229.1 | -
Mannose-6-phosphate isomerase | D-Mannose 6-phosphate <=> D-Fructose 6-phosphate | cytosol | 5.3.1.8 | WP_080145445.1 | -
N-acetylmuramate 6-phosphate hydrolase | N-acetylmuramate 6-phosphate + H2O => N-Acetyl-D-glucosamine 6-phosphate + D-Lactate | cytosol | 4.2.1.126 | WP_080145924.1 | -
N-acetylglucosamine-6-phosphate deacetylase | N-Acetyl-D-glucosamine 6-phosphate + H2O => Acetate + D-Glucosamine 6-phosphate | cytosol | 3.5.1.25 | WP_080145532.1 | -
Glucosamine-6-phosphate deaminase | D-Glucosamine 6-phosphate + H2O => D-Fructose 6-phosphate + Ammonium | cytosol | 3.5.99.6 | WP_080145531.1 | -
N-acetylmannosamine 6-phosphate epimerase | N-Acetyl-D-mannosamine 6-phosphate <=> N-Acetyl-D-glucosamine 6-phosphate | cytosol | 5.1.3.9 | WP_080146677.1 | -
Alcohol dehydrogenase (glycerol) | D-Glyceraldehyde + H+ + NADH <=> Glycerol + NAD+ | cytosol | 1.1.1.72 | WP_080145496.1 | -
Glycerol dehydrogenase | Glycerol + NAD+ => Dihydroxyacetone + H+ + NADH | cytosol | 1.1.1.6 | WP_080146666.1 or WP_080147241.1 | -
Glycerol kinase | ATP + Glycerol => ADP + Glycerol 3-phosphate + H+ | cytosol | 2.7.1.30 | WP_080146689.1 or WP_080147178.1 or WP_080147189.1 | -
Glycerol-3-phosphate dehydrogenase (NADP) | Glycerol 3-phosphate + NADP+ <=> Dihydroxyacetone phosphate + H+ + NADPH | cytosol | 1.1.1.94 | WP_080145503.1 | -
Tagatose-bisphosphate aldolase | D-Tagatose 1,6-biphosphate <=> Dihydroxyacetone phosphate + Glyceraldehyde 3-phosphate | cytosol | 4.1.2.40 | - | -
Glycerol-3-phosphatase | Glycerol 3-phosphate + H2O => Glycerol + Phosphate | cytosol | 3.1.3.21 | WP_080147229.1 | -
Allantoate amidohydrolase | Allantoate + 2 H+ + 2 H2O => CO2 + 2 Ammonium + (-)-Ureidoglycolate | cytosol | 3.5.3.9 | WP_080145715.1 | -
N-acetyl-D-mannosamine kinase | N-Acetyl-D-mannosamine + ATP => N-Acetyl-D-mannosamine 6-phosphate + ADP + H+ | cytosol | 2.7.1.60 | WP_080145506.1 | -
L-fucose isomerase | D Arabinose <=> D-Ribulose | cytosol | 5.3.1.3 | WP_080146103.1 | -
Arginine deiminase | L-Arginine + H2O => L-Citrulline + Ammonium | cytosol | 3.5.3.6 | WP_080146559.1 | -
6-phospho-beta-glucosidase | H2O + 6pgg c => D-Glucose 6-phosphate + D-Glucose | cytosol | - | WP_080145622.1 or WP_080146664.1 | -
Butyraldehyde:ferredoxin oxidoreductase | Butanal + H2O + Ferredoxin (oxidized form 4:2) <=> Butyrate (n-C4:0) + 3 H+ + Ferredoxin (reduced form 4:2) | cytosol | - | - | -
Pyruvate synthase | 2-Oxobutanoate + CoA + Ferredoxin (oxidized form 4:2) <=> CO2 + H+ + Propanoyl-CoA + Ferredoxin (reduced form 4:2) | cytosol | - | - | -
Phosphate acetyltransferase | Phosphate + Propanoyl-CoA => CoA + Propanoyl phosphate | cytosol | 2.3.1.8 | WP_080147190.1 | -
Propionate kinase | ADP + Propanoyl phosphate <=> ATP + Propionate (n-C3:0) | cytosol | 2.7.2.15 | WP_080146213.1 | -
Acetate-CoA ligase (ADP-forming) | ATP + CoA + Propionate (n-C3:0) => ADP + Phosphate + Propanoyl-CoA | cytosol | 6.2.1.13 | - | -
3,5-cyclic-nucleotide phosphodiesterase | H2O + Cyclic diguanosine monophosphate => H+ + 5-Phosphoguanylyl(3->5)guanosine | cytosol | - | WP_080145405.1 or WP_080145410.1 or WP_080145888.1 or WP_080146581.1 or WP_080146929.1 or WP_080147038.1 | -
Deoxyribokinase | ATP + Deoxyribose => 2-Deoxy-D-ribose 5-phosphate + ADP + H+ | cytosol | 2.7.1.15 | WP_080147043.1 | -
Deoxyribose-phosphate aldolase | 2-Deoxy-D-ribose 5-phosphate => Acetaldehyde + Glyceraldehyde 3-phosphate | cytosol | 4.1.2.4 | WP_080146391.1 | -
Aldehyde dehydrogenase (acetaldehyde, NAD) | Acetaldehyde + H2O + NAD+ => Acetate + 2 H+ + NADH | cytosol | 1.2.1.5 | WP_080145882.1 | -
Phosphopentomutase 2 (deoxyribose) | 2-Deoxy-D-ribose 1-phosphate <=> 2-Deoxy-D-ribose 5-phosphate | cytosol | 5.4.2.7 | WP_080146311.1 | -
Fatty acid oxidation (Butanoyl-CoA ) | Butanoyl-CoA + FAD + H2O + NAD+ => Acetoacetyl-CoA + FADH2 + H+ + NADH | cytosol | - | - | -
Beta-fructofuranosidase | H2O + Sucrose 6-phosphate => D-Fructose + D-Glucose 6-phosphate | cytosol | 3.2.1.26 | WP_080145628.1 or WP_080147293.1 | -
Fructose-1-phosphate kinase | ATP + D-Fructose 1-phosphate => ADP + D-Fructose 1,6-bisphosphate + H+ | cytosol | 2.7.1.56 | WP_080146046.1 | -
A-galactosidase (melibiose) | H2O + Melibiose => D-Galactose + D-Glucose | cytosol | 3.2.1.22 | WP_080145900.1 or WP_080146925.1 | -
Galactokinase | ATP + D-Galactose <=> ADP + Alpha-D-Galactose 1-phosphate + H+ | cytosol | 2.7.1.6 | WP_080145671.1 | -
Glucuronate isomerase (D-glucuronate) | D-Glucuronate <=> D-Fructuronate | cytosol | 5.3.1.12 | - | -
Mannonate oxidoreductase | D-Mannonate + NAD+ <=> D-Fructuronate + H+ + NADH | cytosol | 1.1.1.57 | - | -
Hydroxypyruvate reductase (NADH) | H+ + Hydroxypyruvate + NADH => (R)-Glycerate + NAD+ | cytosol | 1.1.1.81 | WP_080146899.1 | -
Ketoinositol reductase | Myo-Inositol + NADP+ <=> H+ + NADPH + 2-Inosose | cytosol | - | WP_080145430.1 | -
B-galactosidase | H2O + Lactose => D-Galactose + D-Glucose | cytosol | 3.2.1.23 | WP_080145831.1 or WP_080146776.1 | -
B-galactosidase | H2O + Lactose => D-Galactose + D-Glucose | periplasm | 3.2.1.23 | WP_080146776.1 | -
Lactaldehyde dehydrogenase | H2O + L-Lactaldehyde + NAD+ => 2 H+ + L-Lactate + NADH | cytosol | 1.2.1.22 | WP_080145496.1 | -
Lacaldehyde reductase (S-propane-1,2-diol forming) | H+ + L-Lactaldehyde + NADH <=> (S)-Propane-1,2-diol + NAD+ | cytosol | 1.1.1.77 | WP_080145882.1 | -
Maltodextrin glucosidase (maltoheptaose) | H2O + Maltoheptaose => D-Glucose + Maltohexaose | cytosol | 3.2.1.20 | WP_080145900.1 or WP_080146410.1 or WP_080146545.1 | -
Maltodextrin glucosidase (maltohexaose) | H2O + Maltohexaose => D-Glucose + Maltopentaose | cytosol | 3.2.1.20 | WP_080145900.1 or WP_080146410.1 or WP_080146545.1 | -
Maltodextrin glucosidase (maltopentaose) | H2O + Maltopentaose => D-Glucose + Maltotetraose | cytosol | 3.2.1.74 | WP_080145900.1 or WP_080146410.1 or WP_080146545.1 | -
Maltodextrin glucosidase (maltotetraose) | H2O + Maltotetraose => D-Glucose + Maltotriose | cytosol | - | WP_080145900.1 or WP_080146410.1 or WP_080146545.1 | -
Maltodextrin glucosidase (maltotriose) | H2O + Maltotriose => D-Glucose + Maltose | cytosol | 3.2.1.20 | WP_080145900.1 or WP_080146410.1 or WP_080146545.1 | -
D-mannonate hydrolyase | D-Mannonate => 2-Dehydro-3-deoxy-D-gluconate + H2O | cytosol | 4.2.1.8 | WP_080147078.1 | -
2-dehydro-3-deoxygluconokinase | 2-Dehydro-3-deoxy-D-gluconate + ATP => 2-Dehydro-3-deoxy-D-gluconate 6-phosphate + ADP + H+ | cytosol | 2.7.1.45 | WP_080147166.1 | -
Phosphofructokinase | ATP + D-Tagatose 6-phosphate => ADP + H+ + D-Tagatose 1,6-biphosphate | cytosol | 2.7.1.56 | WP_080146307.1 | -
Phosphoglycolate phosphatase | 2-Phosphoglycolate + H2O => Glycolate + Phosphate | cytosol | 3.1.3.18 | WP_080145504.1 or WP_080146201.1 or WP_080147233.1 | -
Phosphomannomutase | D-Mannose 1-phosphate <=> D-Mannose 6-phosphate | cytosol | 5.4.2.8 | WP_080145499.1 | -
Mannose 6-phosphate phosphatase | H2O + D-Mannose 6-phosphate => D-Mannose + Phosphate | cytosol | - | WP_080145370.1 or WP_080147229.1 | -
Hexokinase (D-mannose:ATP) | ATP + D-Mannose => ADP + H+ + D-Mannose 6-phosphate | cytosol | 2.7.1.7 | - | -
Phosphopentomutase | Alpha-D-Ribose 1-phosphate <=> Alpha-D-Ribose 5-phosphate | cytosol | 5.4.2, 5.4.2.2, 5.4.2.7 | WP_080146311.1 | -
Ribose 5-phosphate phosphatase | H2O + Alpha-D-Ribose 5-phosphate => Phosphate + D-Ribose | cytosol | - | WP_080147229.1 | -
Ribokinase | ATP + D-Ribose => ADP + H+ + Alpha-D-Ribose 5-phosphate | cytosol | 2.7.1.15 | WP_080147043.1 | -
Sucrose hydrolyzing enzyme | H2O + Sucrose => D-Fructose + D-Glucose | cytosol | 3.2.1.48 | WP_080145628.1 or WP_080146410.1 or WP_080147293.1 | -
UDPglucose 4-epimerase | UDPglucose <=> UDPgalactose | cytosol | 5.1.3.2 | WP_080145707.1 or WP_080146749.1 | -
Xylose isomerase | D-Xylose <=> D-Xylulose | cytosol | 5.3.1.5 | WP_080146633.1 | -
Xylulokinase | ATP + D-Xylulose => ADP + H+ + D-Xylulose 5-phosphate | cytosol | 2.7.1.17 | WP_080146634.1 | -

Subsystem: Alternate Carbon Metabolism